Alanine, aspartate and glutamate metabolism in Thermococcus paralvinellae
Subsystem of KBase model GCF_000517445.1, a genome-scale metabolic model of Thermococcus paralvinellae. It holds 10 reactions and 11 genes.
The model file names no subsystems; reactions are grouped by the subsystem or pathway that their identifiers have in BiGG, VMH, KEGG or MetaCyc, so a group may be only a fragment of its pathway.

reaction | equation | compartment | EC | gene rule | PMID
L-Citrulline:L-aspartate ligase (AMP-forming) | ATP + L-Aspartate + Citrulline <=> PPi + AMP + 2 H+ + L-Argininosuccinate | cytosol | 6.3.4.5 | TES1_RS02575 | -
2-(Nomega-L-arginino)succinate arginine-lyase (fumarate-forming) | L-Argininosuccinate <=> L-Arginine + Fumarate | cytosol | 4.3.2.1 | argH | -
L-Alanine:glyoxylate aminotransferase | Pyruvate + Glycine => L-Alanine + Glyoxalate | cytosol | 2.6.1.44 | - | -
L-aspartate:L-glutamine amido-ligase (AMP-forming) | H2O + ATP + L-Aspartate + L-Glutamine => PPi + AMP + L-Glutamate + 2 H+ + L-Asparagine | cytosol | 6.3.5.4 | asnB | -
L-glutamine:D-fructose-6-phosphate isomerase (deaminating) | L-Glutamine + D-fructose-6-phosphate <=> L-Glutamate + D-Glucosamine phosphate | cytosol | 2.6.1.16 | TES1_RS03630 | -
L-Glutamate:ammonia ligase (ADP-forming) | ATP + NH3 + L-Glutamate => ADP + Phosphate + L-Glutamine + H+ | cytosol | 6.3.1.2 | glnA | -
L-Glutamate:NADP+ oxidoreductase (transaminating) | NADP + 2 L-Glutamate <=> NADPH + 2-Oxoglutarate + L-Glutamine + H+ | cytosol | 1.4.1.13 | TES1_RS05170 and TES1_RS04995 | -
L-Glutamate:NADP+ oxidoreductase (deaminating) | H2O + NADP + L-Glutamate <=> NADPH + NH3 + 2-Oxoglutarate + H+ | cytosol | 1.4.1.3, 1.4.1.4 | gdhA | -
L-Aspartate:2-oxoglutarate aminotransferase | 2-Oxoglutarate + L-Aspartate <=> L-Glutamate + Oxaloacetate | cytosol | 2.6.1.1 | TES1_RS06880 and TES1_RS06195 and TES1_RS04335 | -
(S)-1-pyrroline-5-carboxylate:NAD+ oxidoreductase | NADH + L-Glutamate + H+ => 2 H2O + NAD + 1-Pyrroline-5-carboxylate | cytosol | 1.5.1.12 | - | -